MapMan bin: Cell wall organisation > cell wall proteins > hydroxyproline-rich glycoprotein activities
Species: Panicum hallii
Database: MapMan bin assignment (PLAZA 5.0)
Identifier: 21.4.1
Parent bin: Cell wall organisation > cell wall proteins
Child terms with annotated genes: Cell wall organisation > cell wall proteins > hydroxyproline-rich glycoprotein activities > arabinogalactan-protein activities (50); Cell wall organisation > cell wall proteins > hydroxyproline-rich glycoprotein activities > extensin activities (15)

Cell wall organisation > cell wall proteins > hydroxyproline-rich glycoprotein activities > arabinogalactan-protein activities (50):
Pahal.1G157800 Pahal.1G196300 Pahal.1G378400 Pahal.2G032000 Pahal.2G040900 Pahal.2G041000 Pahal.2G043100 Pahal.2G064500 Pahal.2G064800 Pahal.2G066500 Pahal.2G169300 Pahal.2G302900 Pahal.2G310000 Pahal.3G131400 Pahal.3G181000 Pahal.3G235000 Pahal.3G251500 Pahal.3G497500 Pahal.4G179300 Pahal.4G308000 Pahal.5G025501 Pahal.5G095300 Pahal.5G115600 Pahal.5G121000 Pahal.5G213600
Pahal.5G380400 Pahal.5G482500 Pahal.6G024600 Pahal.6G124900 Pahal.6G180400 Pahal.6G246100 Pahal.6G255200 Pahal.7G096200 Pahal.7G179000 Pahal.7G179300 Pahal.7G186550 Pahal.7G261700 Pahal.9G007600 Pahal.9G045100 Pahal.9G045300 Pahal.9G045500 Pahal.9G055400 Pahal.9G055700 Pahal.9G058900 Pahal.9G127900 Pahal.9G129600 Pahal.9G571300 Pahal.9G574900 Pahal.9G592200 Pahal.9G621900

Cell wall organisation > cell wall proteins > hydroxyproline-rich glycoprotein activities > extensin activities (15):
- Pahal.4G022400
- Pahal.3G454001
- Pahal.3G139200
- Pahal.5G052800
- Pahal.9G175500
- Pahal.9G052800
- Pahal.2G431100
- Pahal.5G497700
- Pahal.9G417000
- Pahal.2G043800
- Pahal.9G159200
- Pahal.5G260400
- Pahal.1G030400
- Pahal.5G356000
- Pahal.8G250801
